Nucleotide excision repair - Metabacillus elymi
KEGG pathway meku03420
Organism: Metabacillus elymi (Prokaryotes > Bacteria > Bacilli > Metabacillus)
The steps and any description are KEGG's general ones. This genome's genes are matched to them by orthology.
Class: Genetic Information Processing > Replication and repair

Genes
  mfd (HUW50_09520): transcription-repair coupling factor [K03723; EC 5.6.2.4]
  uvrA (HUW50_06120): excinuclease ABC subunit UvrA [K03701]
  uvrB (HUW50_06125): excinuclease ABC subunit UvrB [K03702]
  uvrC (HUW50_01955): excinuclease ABC subunit UvrC [K03703]
  pcrA (HUW50_11050): DNA helicase PcrA [K03657; EC 5.6.2.4]
  HUW50_14025: ATP-dependent helicase [K03657; EC 5.6.2.4]
  HUW50_22845: AAA family ATPase [K03657; EC 5.6.2.4]
  HUW50_25300: UvrD-helicase domain-containing protein [K03657; EC 5.6.2.4]
  polA (HUW50_02140): DNA polymerase I [K02335; EC 2.7.7.7]
  ligA (HUW50_11055): NAD-dependent DNA ligase LigA [K01972; EC 6.5.1.2]
  HUW50_23445: ATP-dependent DNA helicase [K10844; EC 5.6.2.3]
